# Photosynthesis > photophosphorylation > photosystem I > PS-I complex > apoprotein component PsaA

Organism: Quercus lobata
Source: MapMan bin assignment (PLAZA 5.0)

Genes assigned to this bin (2):
- QL93p0270_0013
- QL93p2019_0006

Identifier: 1.1.4.2.1
Parent bin: Photosynthesis > photophosphorylation > photosystem I > PS-I complex
